# Multi-process regulation > phosphatidylinositol and inositol phosphate system > degradation > phosphoinositide 3-phosphatase (PTEN)

Organism: Tarenaya hassleriana
Source: MapMan bin assignment (PLAZA 5.0)

Genes assigned to this bin (4):
- THA.LOC104825365
- THA.LOC104827383
- THA.LOC104805493
- THA.LOC104798792

Identifier: 27.5.2.5
Parent bin: Multi-process regulation > phosphatidylinositol and inositol phosphate system > degradation
